Carbohydrate metabolism > trehalose metabolism
Glycine max, MapMan bin assignment (MapMan store resource 533)

Identifier: 3.3
Parent bin: Carbohydrate metabolism
Child terms with annotated genes: Carbohydrate metabolism > trehalose metabolism > trehalose-6-phosphate synthase (5); Carbohydrate metabolism > trehalose metabolism > trehalose-6-phosphate phosphatase (19); Carbohydrate metabolism > trehalose metabolism > trehalase (1)

Carbohydrate metabolism > trehalose metabolism > trehalose-6-phosphate synthase (5):
- LOC100816642 (alpha,alpha-trehalose-phosphate synthase [UDP-forming] 1)
- LOC100820010 (alpha,alpha-trehalose-phosphate synthase [UDP-forming] 1)
- LOC100789554 (alpha,alpha-trehalose-phosphate synthase [UDP-forming] 1)
- LOC100797533 (alpha,alpha-trehalose-phosphate synthase [UDP-forming] 1)
- LOC100797320 (alpha,alpha-trehalose-phosphate synthase [UDP-forming] 1)

Carbohydrate metabolism > trehalose metabolism > trehalose-6-phosphate phosphatase (19):
LOC100815979 glyma.07g165100 LOC100788735 LOC100792915 LOC100819120 glyma.09g146300 LOC100785139 LOC100815357 LOC100799466 LOC100819495 LOC100809194 glyma.11g168300 LOC100783008 LOC100775207 LOC100794430 LOC100803119 LOC100791043 LOC100788641 LOC100799726

Carbohydrate metabolism > trehalose metabolism > trehalase (1):
- TRE1 (trehalase 1)
